A KEGG organism pathway
Organism: Athene noctua (little owl) (Eukaryotes > Animals > Birds > Strigiformes)
Genes are placed on KEGG's reference pathway by orthology. The organism may not use every step.
Only part of this genome's gene assignments is listed here.

Reaction sequence 1 (genes listed for only part of it):
(1) L-Methionine => S-Adenosyl-L-methionine. Orthophosphate + Diphosphate + S-Adenosyl-L-methionine <=> ATP + L-Methionine + H2O (R00177, EC 2.5.1.6). Catalysed by S-adenosylmethionine synthetase: MAT1A (141961422), MAT2B (141964860), MAT2A (141971204).
(2) S-Adenosyl-L-methionine => S-Adenosyl-L-homocysteine. S-Adenosyl-L-methionine + DNA cytosine <=> S-Adenosyl-L-homocysteine + 5-Methylcytosine in DNA (R04858, EC 2.1.1.37). Catalysed by DNA (cytosine-5)-methyltransferase 1: DNMT1 (141972251); DNA (cytosine-5)-methyltransferase 3: DNMT3A (141955499).
(3) S-Adenosyl-L-homocysteine => L-Homocysteine. S-Adenosyl-L-homocysteine + H2O <=> Adenosine + L-Homocysteine (R00192, EC 3.13.2.1). Catalysed by adenosylhomocysteinase: AHCYL2 (141959475), AHCY (141967015), AHCYL1 (141969461).
(4) L-Serine + L-Homocysteine => L-Cystathionine. Reaction R01290.

Further reactions:
* S-Adenosyl-L-methionine => S-Adenosylmethioninamine. S-Adenosyl-L-methionine + H+ <=> S-Adenosylmethioninamine + CO2 (R00178, EC 4.1.1.50). Catalysed by S-adenosylmethionine decarboxylase: AMD1 (141956113).
* S-Methyl-5-thio-D-ribulose 1-phosphate => 2,3-Diketo-5-methylthiopentyl-1-phosphate. S-Methyl-5-thio-D-ribulose 1-phosphate <=> 2,3-Diketo-5-methylthiopentyl-1-phosphate + H2O (R07392, EC 4.2.1.109). Catalysed by methylthioribulose-1-phosphate dehydratase: APIP (141961951).
* 1,2-Dihydroxy-5-(methylthio)pent-1-en-3-one => 4-Methylthio-2-oxobutanoic acid. 1,2-Dihydroxy-5-(methylthio)pent-1-en-3-one + Oxygen <=> 4-Methylthio-2-oxobutanoic acid + Formate (R07364, EC 1.13.11.54). Catalysed by 1,2-dihydroxy-3-keto-5-methylthiopentene dioxygenase: ADI1 (141967992).
* 4-Methylthio-2-oxobutanoic acid => L-Methionine. 4-Methylthio-2-oxobutanoic acid + L-Glutamate <=> L-Methionine + 2-Oxoglutarate (R07396, EC 2.6.1.5). Catalysed by tyrosine aminotransferase: TAT (141963899).
* L-Cystathionine => L-Homocysteine. L-Cystathionine + H2O <=> L-Homocysteine + Ammonia + Pyruvate (R01286, EC 4.4.1.13). Catalysed by kynurenine---oxoglutarate transaminase / cysteine-S-conjugate beta-lyase / glutamine---phenylpyruvate transaminase: KYAT3 (141960670), KYAT1 (141968679).
* S-Adenosyl-L-methionine => S-Adenosyl-L-homocysteine. S-Adenosyl-L-methionine + Glycine <=> S-Adenosyl-L-homocysteine + Sarcosine (R00367, EC 2.1.1.20). Catalysed by glycine N-methyltransferase: GNMT (141958408).
* S-Adenosylmethioninamine => 5'-Methylthioadenosine. S-Adenosylmethioninamine + Spermidine <=> 5'-Methylthioadenosine + Spermine (R02869, EC 2.5.1.22). Catalysed by spermine synthase: SMS (141960452).
* 1,2-Dihydroxy-5-(methylthio)pent-1-en-3-one => 3-(Methylthio)propanoate. 1,2-Dihydroxy-5-(methylthio)pent-1-en-3-one + Oxygen <=> 3-(Methylthio)propanoate + Formate + CO (R07363, EC 1.13.11.53). Catalysed by 1,2-dihydroxy-3-keto-5-methylthiopentene dioxygenase: ADI1.
* L-Homocysteine => L-Methionine. Betaine + L-Homocysteine <=> N,N-Dimethylglycine + L-Methionine (R02821, EC 2.1.1.5). Catalysed by betaine-homocysteine S-methyltransferase: 141973723.
* 2-Oxobutanoate <=> (S)-2-Aminobutanoate. (S)-2-Aminobutanoate + 2-Oxoglutarate <=> 2-Oxobutanoate + L-Glutamate (R10991, EC 2.6.1.42). Catalysed by branched-chain amino acid aminotransferase: BCAT1 (141959018).
* (S)-2-Aminobutanoate => gamma-L-Glutamyl-L-2-aminobutyrate. ATP + L-Glutamate + (S)-2-Aminobutanoate <=> ADP + Orthophosphate + gamma-L-Glutamyl-L-2-aminobutyrate (R10993, EC 6.3.2.2). Catalysed by glutamate---cysteine ligase catalytic subunit: GCLC (141955980); glutamate---cysteine ligase regulatory subunit: GCLM (141960693).
* gamma-L-Glutamyl-L-2-aminobutyrate => Ophthalmate. ATP + gamma-L-Glutamyl-L-2-aminobutyrate + Glycine <=> ADP + Orthophosphate + Ophthalmate (R10994, EC 6.3.2.3). Catalysed by glutathione synthase: GSS (141967005).
* 2-Oxobutanoate <=> (S)-2-Aminobutanoate. L-Alanine + 2-Oxobutanoate <=> Pyruvate + (S)-2-Aminobutanoate (R10992, EC 2.6.1.44). Catalysed by alanine-glyoxylate transaminase / (R)-3-amino-2-methylpropionate-pyruvate transaminase: AGXT2 (141973783).
* L-Cysteine <=> Pyruvate. L-Cysteine + H2O <=> Hydrogen sulfide + Pyruvate + Ammonia (R00782, EC 4.4.1.13). Catalysed by kynurenine---oxoglutarate transaminase / cysteine-S-conjugate beta-lyase / glutamine---phenylpyruvate transaminase: KYAT3, KYAT1.
* 3-Sulfino-L-alanine => 3-Sulfinylpyruvate. 3-Sulfino-L-alanine + 2-Oxoglutarate <=> 3-Sulfinylpyruvate + L-Glutamate (R02619, EC 2.6.1.1). Catalysed by aspartate aminotransferase, mitochondrial: GOT2 (141963779).
* L-Cysteine <=> Mercaptopyruvate. L-Cysteine + 2-Oxoglutarate <=> Mercaptopyruvate + L-Glutamate (R00895, EC 2.6.1.3). Catalysed by cysteine transaminase: CISD1 (141969031).
* Mercaptopyruvate => 3-Mercaptolactate. 3-Mercaptolactate + NAD+ <=> Mercaptopyruvate + NADH + H+ (R03104, EC 1.1.1.27). Catalysed by L-lactate dehydrogenase: LDHB (141959027), 141965849.
* Mercaptopyruvate => Pyruvate. Mercaptopyruvate + Thioredoxin <=> Hydrogen sulfide + Pyruvate + Thioredoxin disulfide (R03105, EC 2.8.1.2). Catalysed by thiosulfate/3-mercaptopyruvate sulfurtransferase: MPST (141959064), TST (141959065).
* L-Cysteine <=> Mercaptopyruvate. L-Cysteine + 2-Oxoglutarate <=> Mercaptopyruvate + Glutamate (R00896, EC 2.6.1.1). Catalysed by aspartate aminotransferase, mitochondrial: GOT2.
* L-Cysteate <=> 3-Sulfopyruvate. L-Cysteate + 2-Oxoglutarate <=> 3-Sulfopyruvate + L-Glutamate (R02433, EC 2.6.1.1). Catalysed by aspartate aminotransferase, mitochondrial: GOT2.
* L-Cystine => Thiocysteine. L-Cystine + H2O <=> Pyruvate + Ammonia + Thiocysteine (R02408, EC 4.4.1.13). Catalysed by kynurenine---oxoglutarate transaminase / cysteine-S-conjugate beta-lyase / glutamine---phenylpyruvate transaminase: KYAT3, KYAT1.
* O-Phospho-L-serine <=> 3-Phosphonooxypyruvate. O-Phospho-L-serine + 2-Oxoglutarate <=> 3-Phosphonooxypyruvate + L-Glutamate (R04173, EC 2.6.1.52). Catalysed by phosphoserine aminotransferase: PSAT1 (141973732).
* (2R)-3-Sulfolactate <=> 3-Sulfopyruvate. (2R)-3-Sulfolactate + NAD+ <=> 3-Sulfopyruvate + NADH + H+ (R07136, EC 1.1.1.37). Catalysed by malate dehydrogenase: MDH1 (141969220); malate dehydrogenase: MDH2 (141968133).

The pathway described above: Cysteine and methionine metabolism - Athene noctua (little owl)
KEGG pathway anoc00270
Class: Metabolism > Amino acid metabolism

Cysteine and methionine are sulfur-containing amino acids. Cysteine is synthesized from serine through different pathways in different organism groups. In bacteria and plants, cysteine is converted from serine (via acetylserine) by transfer of hydrogen sulfide. In animals, methionine-derived homocysteine is used as sulfur source and its condensation product with serine (cystathionine) is converted to cysteine. Cysteine is metabolized to pyruvate in multiple routes. Methionine is an essential amino acid, which animals cannot synthesize. In bacteria and plants, methionine is synthesized from aspartate. S-Adenosylmethionine (SAM), synthesized from methionine and ATP, is a methyl group donor in many important transfer reactions including DNA methylation for regulation of gene expression. SAM may also be used to regenerate methionine in the methionine salvage pathway.
